Organism: Chenopodium quinoa
Source: MapMan bin assignment (PLAZA 5.0)

Genes assigned to this bin (2):
- AUR62023215
- LOC110720351 (DNA ligase 6-like)

MapMan bin: DNA damage response > nonhomologous end-joining (NHEJ) repair > DNA ligase (LIG6)
Identifier: 14.4.5
Parent bin: DNA damage response > nonhomologous end-joining (NHEJ) repair
